Organism: Solibacillus silvestris StLB046. Proteins placed by automatic annotation (unreviewed entries).

Sub-pathway: AMP from IMP
Step 1 of 2: adenylosuccinate synthase (EC 6.3.4.4). Genes: purA (SSIL_0132, F2F352)
  IMP + L-aspartate + GTP = N(6)-(1,2-dicarboxyethyl)-AMP + GDP + phosphate + 2 H(+) [RHEA:15753]
Step 2 of 2: adenylosuccinate lyase (EC 4.3.2.2). Genes: SSIL_0476 (F2F7H4)
  N(6)-(1,2-dicarboxyethyl)-AMP = fumarate + AMP [RHEA:16853]
  (2S)-2-[5-amino-1-(5-phospho-beta-D-ribosyl)imidazole-4-carboxamido]succinate = 5-amino-1-(5-phospho-beta-D-ribosyl)imidazole-4-carboxamide + fumarate [RHEA:23920]

Pathway: AMP biosynthesis via de novo pathway (purine metabolism) in Solibacillus silvestris StLB046.
